Organism: Arthrobacter mobilis. Proteins placed by automatic annotation (unreviewed entries).

Sub-pathway: sirohydrochlorin from precorrin-2
Step 1 of 1: precorrin-2 dehydrogenase (EC 1.3.1.76). Genes: cobA (HGG74_11285, A0A7X6HDH3)
  precorrin-2 + NAD(+) = sirohydrochlorin + NADH + 2 H(+) [RHEA:15613]

Pathway: siroheme biosynthesis (porphyrin-containing compound metabolism) in Arthrobacter mobilis.
